Organism: Micromonospora inaquosa. Proteins placed by automatic annotation (unreviewed entries).

Sub-pathway: D-glyceraldehyde 3-phosphate and beta-D-fructose 6-phosphate from D-ribose 5-phosphate and D-xylulose 5-phosphate (non-oxidative stage)
Step 2 of 3: transaldolase (EC 2.2.1.2). Genes: tal (DLJ59_03410, A0A3N9X253)
  D-sedoheptulose 7-phosphate + D-glyceraldehyde 3-phosphate = D-erythrose 4-phosphate + beta-D-fructose 6-phosphate [RHEA:17053]

Sub-pathway: D-ribulose 5-phosphate from D-glucose 6-phosphate (oxidative stage)
Step 1 of 3: glucose-6-phosphate dehydrogenase (NADP(+)) (EC 1.1.1.49); glucose-6-phosphate dehydrogenase [NAD(P)(+)] (EC 1.1.1.363). Genes: zwf (DLJ59_34085, A0A3N9W2L2), zwf (DLJ59_11615, A0A3N9WS34), zwf (DLJ59_06675, A0A3N9WYG2), zwf (DLJ59_03400, A0A3N9X2V1)
  D-glucose 6-phosphate + NADP(+) = 6-phospho-D-glucono-1,5-lactone + NADPH + H(+) [RHEA:15841]
Step 2 of 3: 6-phosphogluconolactonase (EC 3.1.1.31). Genes: pgl (DLJ59_03390, A0A3N9XKK7)
  6-phospho-D-glucono-1,5-lactone + H2O = 6-phospho-D-gluconate + H(+) [RHEA:12556]
Step 3 of 3: phosphogluconate dehydrogenase (NADP(+)-dependent, decarboxylating) (EC 1.1.1.44). Genes: DLJ59_22090 (A0A3N9WZ28)
  6-phospho-D-gluconate + NADP(+) = D-ribulose 5-phosphate + CO2 + NADPH [RHEA:10116]

Pathway: pentose phosphate pathway (carbohydrate degradation) in Micromonospora inaquosa.
